Glycerophospholipid metabolism in Nakamurella lactea DSM 19367
Subsystem of EMBL GEMs Nakamurella lactea DSM 19367, a genome-scale metabolic model of Nakamurella lactea DSM 19367. It holds 87 reactions and 20 genes.
The model file names no subsystems; reactions are grouped by the subsystem or pathway that their identifiers have in BiGG, VMH, KEGG or MetaCyc, so a group may be only a fragment of its pathway.

1. 2-acyl-glycerophospho-ethanolamine acyltransferase (n-C12:0) (2AGPEAT120)
   2-Acyl-sn-glycero-3-phosphoethanolamine (n-C12:0) + ATP + Dodecanoate (n-C12:0) -> AMP + Phosphatidylethanolamine (didodecanoyl, n-C12:0) + Diphosphate  (cytosol)
   Genes: WP_084614008.1

2. 2-acyl-glycerophospho-ethanolamine acyltransferase (n-C14:0) (2AGPEAT140)
   2-Acyl-sn-glycero-3-phosphoethanolamine (n-C14:0) + ATP + Tetradecanoate (n-C14:0) -> AMP + Phosphatidylethanolamine (ditetradecanoyl, n-C14:0) + Diphosphate  (cytosol)
   Genes: WP_084614008.1

3. 2-acyl-glycerophospho-ethanolamine acyltransferase (n-C14:1) (2AGPEAT141)
   2-Acyl-sn-glycero-3-phosphoethanolamine (n-C14:1) + ATP + Tetradecenoate (n-C14:1) -> AMP + Phosphatidylethanolamine (ditetradec-7-enoyl, n-C14:1) + Diphosphate  (cytosol)
   Genes: WP_084614008.1

4. 2-acyl-glycerophospho-ethanolamine acyltransferase (n-C16:1) (2AGPEAT161)
   2-Acyl-sn-glycero-3-phosphoethanolamine (n-C16:1) + ATP + Hexadecenoate (n-C16:1) -> AMP + Phosphatidylethanolamine (dihexadec-9enoyl, n-C16:1) + Diphosphate  (cytosol)
   Genes: WP_084614008.1

5. 2-acyl-glycerophospho-ethanolamine acyltransferase (n-C18:1) (2AGPEAT181)
   2-Acyl-sn-glycero-3-phosphoethanolamine (n-C18:1) + ATP + Octadecenoate (n-C18:1) -> AMP + Phosphatidylethanolamine (dioctadec-11-enoyl, n-C18:1) + Diphosphate  (cytosol)
   Genes: WP_084614008.1

6. 2-acyl-glycerophospho-glycerol acyltransferase (n-C14:1) (2AGPGAT141)
   2-Acyl-sn-glycero-3-phosphoglycerol (n-C14:1) + ATP + Tetradecenoate (n-C14:1) -> AMP + Phosphatidylglycerol (ditetradec-7-enoyl, n-C14:1) + Diphosphate  (cytosol)
   Genes: WP_084614008.1

7. 2-acyl-glycerophospho-glycerol acyltransferase (n-C16:1) (2AGPGAT161)
   2-Acyl-sn-glycero-3-phosphoglycerol (n-C16:1) + ATP + Hexadecenoate (n-C16:1) -> AMP + Phosphatidylglycerol (dihexadec-9-enoyl, n-C16:1) + Diphosphate  (cytosol)
   Genes: WP_084614008.1

8. Diacylglycerol kinase (n-C12:0) (DAGK120)
   1,2-Diacyl-sn-glycerol (didodecanoyl, n-C12:0) + ATP -> ADP + H+ + 1,2-didodecanoyl-sn-glycerol 3-phosphate  (cytosol)
   Genes: WP_029138743.1

9. CDP-diacylglycerol synthetase (n-C12:0) (DASYN120), EC 2.7.7.41
   CTP + H+ + 1,2-didodecanoyl-sn-glycerol 3-phosphate -> CDP-1,2-didodecanoylglycerol + Diphosphate  (cytosol)
   Genes: WP_084614095.1

10. Phosphatidylglycerol synthase (n-C12:0) (PGSA120), EC 2.7.8.5
   CDP-1,2-didodecanoylglycerol + Glycerol 3-phosphate -> CMP + H+ + Phosphatidylglycerophosphate (didodecanoyl, n-C12:0)  (cytosol)

11. Phosphatidylglycerol phosphate phosphatase (n-C14:0) (PGPP120), EC 3.1.3.27
   H2O + Phosphatidylglycerophosphate (didodecanoyl, n-C12:0) -> Phosphatidylglycerol (didodecanoyl, n-C12:0) + Phosphate  (cytosol)

12. Diacylglycerol kinase (n-C14:0) (DAGK140)
   1,2-Diacyl-sn-glycerol (ditetradecanoyl, n-C14:0) + ATP -> ADP + H+ + 1,2-ditetradecanoyl-sn-glycerol 3-phosphate  (cytosol)
   Genes: WP_029138743.1

13. CDP-diacylglycerol synthetase (n-C14:0) (DASYN140), EC 2.7.7.41
   CTP + H+ + 1,2-ditetradecanoyl-sn-glycerol 3-phosphate -> CDP-1,2-ditetradecanoylglycerol + Diphosphate  (cytosol)
   Genes: WP_084614095.1

14. Phosphatidylglycerol synthase (n-C14:0) (PGSA140)
   CDP-1,2-ditetradecanoylglycerol + Glycerol 3-phosphate -> CMP + H+ + Phosphatidylglycerophosphate (ditetradecanoyl, n-C14:0)  (cytosol)

15. Phosphatidylglycerol phosphate phosphatase (n-C14:0) (PGPP140)
   H2O + Phosphatidylglycerophosphate (ditetradecanoyl, n-C14:0) -> Phosphatidylglycerol (ditetradecanoyl, n-C14:0) + Phosphate  (cytosol)

16. Diacylglycerol kinase (n-C14:1) (DAGK141)
   1,2-Diacyl-sn-glycerol (ditetradec-7-enoyl, n-C14:1) + ATP -> ADP + H+ + 1,2-ditetradec-7-enoyl-sn-glycerol 3-phosphate  (cytosol)
   Genes: WP_029138743.1

17. Diacylglycerol kinase (n-C16:0) (DAGK160), EC 2.7.1.107
   1,2-Diacyl-sn-glycerol (dihexadecanoyl, n-C16:0) + ATP -> ADP + H+ + 1,2-dihexadecanoyl-sn-glycerol 3-phosphate  (cytosol)
   Genes: WP_029138743.1

18. CDP-diacylglycerol synthetase (n-C16:0) (DASYN160), EC 2.7.7.41
   CTP + H+ + 1,2-dihexadecanoyl-sn-glycerol 3-phosphate -> CDP-1,2-dihexadecanoylglycerol + Diphosphate  (cytosol)
   Genes: WP_029135704.1 or WP_084614095.1

19. CDPPT160
   CDP-1,2-dihexadecanoylglycerol + Myo-Inositol -> CMP + H+ + Phosphatidyl 1D myo inositol  (cytosol)
   Genes: WP_029137293.1

20. Phosphatidylglycerol synthase (n-C16:0) (PGSA160), EC 2.7.8.5
   CDP-1,2-dihexadecanoylglycerol + Glycerol 3-phosphate -> CMP + H+ + Phosphatidylglycerophosphate (dihexadecanoyl, n-C16:0)  (cytosol)
   Genes: WP_029135860.1 or WP_029138299.1

21. Phosphatidylserine syntase (n-C16:0) (PSSA160), EC 2.7.8.8
   CDP-1,2-dihexadecanoylglycerol + L-Serine -> CMP + H+ + Phosphatidylserine (dihexadecanoyl, n-C16:0)  (cytosol)
   Genes: WP_084614149.1

22. Phosphatidylserine decarboxylase (n-C16:0) (PSD160), EC 4.1.1.65
   H+ + Phosphatidylserine (dihexadecanoyl, n-C16:0) -> CO2 + Phosphatidylethanolamine (dihexadecanoyl, n-C16:0)  (cytosol)
   Genes: WP_029136044.1

23. Diacylglycerol kinase (n-C16:1) (DAGK161)
   1,2-Diacyl-sn-glycerol (dihexadec-9-enoyl, n-C16:1) + ATP -> ADP + H+ + 1,2-dihexadec-9-enoyl-sn-glycerol 3-phosphate  (cytosol)
   Genes: WP_029138743.1

24. CDP-diacylglycerol synthetase (n-C16:1) (DASYN161), EC 2.7.7.41
   CTP + H+ + 1,2-dihexadec-9-enoyl-sn-glycerol 3-phosphate -> CDP-1,2-dihexadec-9-enoylglycerol + Diphosphate  (cytosol)
   Genes: WP_084614095.1

25. Phosphatidylglycerol synthase (n-C16:1) (PGSA161), EC 2.7.8.5
   CDP-1,2-dihexadec-9-enoylglycerol + Glycerol 3-phosphate -> CMP + H+ + Phosphatidylglycerophosphate (dihexadec-9-enoyl, n-C16:1)  (cytosol)

26. Diacylglycerol kinase (n-C18:0) (DAGK180)
   1,2-Diacyl-sn-glycerol (dioctadecanoyl, n-C18:0) + ATP -> ADP + H+ + 1,2-dioctadecanoyl-sn-glycerol 3-phosphate  (cytosol)
   Genes: WP_029138743.1

27. CDP-diacylglycerol synthetase (n-C18:0) (DASYN180), EC 2.7.7.41
   CTP + H+ + 1,2-dioctadecanoyl-sn-glycerol 3-phosphate -> CDP-1,2-dioctadecanoylglycerol + Diphosphate  (cytosol)
   Genes: WP_084614095.1

28. Phosphatidylserine syntase (n-C18:0) (PSSA180), EC 2.7.8.8
   CDP-1,2-dioctadecanoylglycerol + L-Serine -> CMP + H+ + Phosphatidylserine (dioctadecanoyl, n-C18:0)  (cytosol)
   Genes: WP_084614149.1

29. Phosphatidylserine decarboxylase (n-C18:0) (PSD180), EC 4.1.1.65
   H+ + Phosphatidylserine (dioctadecanoyl, n-C18:0) -> CO2 + Phosphatidylethanolamine (dioctadecanoyl, n-C18:0)  (cytosol)
   Genes: WP_029136044.1

30. Diacylglycerol kinase (n-C18:1) (DAGK181)
   1,2-Diacyl-sn-glycerol (dioctadec-11-enoyl, n-C18:1) + ATP -> ADP + H+ + 1,2-dioctadec-11-enoyl-sn-glycerol 3-phosphate  (cytosol)
   Genes: WP_029138743.1

31. CDP-diacylglycerol synthetase (n-C18:1) (DASYN181), EC 2.7.7.41
   CTP + H+ + 1,2-dioctadec-11-enoyl-sn-glycerol 3-phosphate -> CDP-1,2-dioctadec-11-enoylglycerol + Diphosphate  (cytosol)
   Genes: WP_084614095.1

32. Phosphatidylglycerol synthase (n-C18:1) (PGSA181), EC 2.7.8.5
   CDP-1,2-dioctadec-11-enoylglycerol + Glycerol 3-phosphate -> CMP + H+ + Phosphatidylglycerophosphate (dioctadec-11-enoyl, n-C18:1)  (cytosol)

33. Phosphatidylglycerol phosphate phosphatase (n-C18:1) (PGPP181), EC 3.1.3.27
   H2O + Phosphatidylglycerophosphate (dioctadec-11-enoyl, n-C18:1) -> Phosphatidylglycerol (dioctadec-11-enoyl, n-C18:1) + Phosphate  (cytosol)

34. Glycerophosphodiester phosphodiesterase (Glycerophosphoglycerol) (GPDDA4), EC 3.1.4.46
   Glycerophosphoglycerol + H2O -> Glycerol + Glycerol 3-phosphate + H+  (cytosol)
   Genes: WP_051265909.1 or WP_051266749.1 or WP_051266759.1 or WP_084614506.1

35. Glycerol-3-phosphate acyltransferase (C12:0) (G3PAT120), EC 2.3.1.15
   Dodecanoyl-ACP (n-C12:0ACP) + Glycerol 3-phosphate -> 1-dodecanoyl-sn-glycerol 3-phosphate + Acyl carrier protein  (cytosol)

36. 1-tetradecanoyl-sn-glycerol 3-phosphate O-acyltransferase (n-C12:0) (AGPAT120), EC 2.3.1.51
   1-dodecanoyl-sn-glycerol 3-phosphate + Dodecanoyl-ACP (n-C12:0ACP) -> Acyl carrier protein + 1,2-didodecanoyl-sn-glycerol 3-phosphate  (cytosol)
   Genes: WP_051266819.1

37. Glycerol-3-phosphate acyltransferase (C14:0) (G3PAT140), EC 2.3.1.15
   Glycerol 3-phosphate + Myristoyl-ACP (n-C14:0ACP) -> 1-tetradecanoyl-sn-glycerol 3-phosphate + Acyl carrier protein  (cytosol)

38. 1-tetradecanoyl-sn-glycerol 3-phosphate O-acyltransferase (n-C14:0) (AGPAT140), EC 2.3.1.51
   1-tetradecanoyl-sn-glycerol 3-phosphate + Myristoyl-ACP (n-C14:0ACP) -> Acyl carrier protein + 1,2-ditetradecanoyl-sn-glycerol 3-phosphate  (cytosol)
   Genes: WP_051266819.1

39. Glycerol-3-phosphate acyltransferase (C16:0) (G3PAT160), EC 2.3.1.15
   Glycerol 3-phosphate + Palmitoyl-ACP (n-C16:0ACP) -> 1-hexadecanoyl-sn-glycerol 3-phosphate + Acyl carrier protein  (cytosol)

40. 1-hexadecanoyl-sn-glycerol 3-phosphate O-acyltransferase (n-C16:0) (AGPAT160), EC 2.3.1.51
   1-hexadecanoyl-sn-glycerol 3-phosphate + Palmitoyl-ACP (n-C16:0ACP) -> Acyl carrier protein + 1,2-dihexadecanoyl-sn-glycerol 3-phosphate  (cytosol)
   Genes: WP_029137051.1 or WP_051266819.1 or WP_084614759.1

41. Glycerol-3-phosphate acyltransferase (C16:1) (G3PAT161), EC 2.3.1.15
   Glycerol 3-phosphate + Cis-hexadec-9-enoyl-[acyl-carrier protein] (n-C16:1) -> 1-hexadec-9-enoyl-sn-glycerol 3-phosphate + Acyl carrier protein  (cytosol)

42. 1-hexadec-7-enoyl-sn-glycerol 3-phosphate O-acyltransferase (n-C16:1) (AGPAT161), EC 2.3.1.51
   1-hexadec-9-enoyl-sn-glycerol 3-phosphate + Cis-hexadec-9-enoyl-[acyl-carrier protein] (n-C16:1) -> Acyl carrier protein + 1,2-dihexadec-9-enoyl-sn-glycerol 3-phosphate  (cytosol)
   Genes: WP_051266819.1 or WP_084614759.1

43. Glycerol-3-phosphate acyltransferase (C18:0) (G3PAT180), EC 2.3.1.15
   Glycerol 3-phosphate + Octadecanoyl-ACP (n-C18:0ACP) -> 1-octadecanoyl-sn-glycerol 3-phosphate + Acyl carrier protein  (cytosol)

44. 1-octadecanoyl-sn-glycerol 3-phosphate O-acyltransferase (n-C18:0) (AGPAT180), EC 2.3.1.51
   1-octadecanoyl-sn-glycerol 3-phosphate + Octadecanoyl-ACP (n-C18:0ACP) -> Acyl carrier protein + 1,2-dioctadecanoyl-sn-glycerol 3-phosphate  (cytosol)
   Genes: WP_051266819.1 or WP_084614759.1

45. Glycerol-3-phosphate acyltransferase (C18:1) (G3PAT181), EC 2.3.1.15
   Glycerol 3-phosphate + Cis-octadec-11-enoyl-[acyl-carrier protein] (n-C18:1) -> 1-octadec-11-enoyl-sn-glycerol 3-phosphate + Acyl carrier protein  (cytosol)

46. 1-octadec-7-enoyl-sn-glycerol 3-phosphate O-acyltransferase (n-C18:1) (AGPAT181), EC 2.3.1.51
   1-octadec-11-enoyl-sn-glycerol 3-phosphate + Cis-octadec-11-enoyl-[acyl-carrier protein] (n-C18:1) -> Acyl carrier protein + 1,2-dioctadec-11-enoyl-sn-glycerol 3-phosphate  (cytosol)
   Genes: WP_051266819.1 or WP_084614759.1

47. Glycerol-3-phosphate dehydrogenase (NAD) (G3PD1), EC 1.1.1.94
   Glycerol 3-phosphate + NAD+ <-> Dihydroxyacetone phosphate + H+ + NADH  (cytosol)
   Genes: WP_051267115.1 or WP_084614653.1

48. Lysophospholipase L2 (2-acylglycerophosphoethanolamine, n-C16:0) (LPLIPAL2E160), EC 3.1.1.5
   2-Acyl-sn-glycero-3-phosphoethanolamine (n-C16:0) + H2O -> Sn-Glycero-3-phosphoethanolamine + H+ + Hexadecanoate (n-C16:0)  (cytosol)
   Genes: WP_037365399.1

49. Glycerophosphodiester phosphodiesterase (Glycerophosphoethanolamine) (GPDDA2), EC 3.1.4.46
   Sn-Glycero-3-phosphoethanolamine + H2O -> Ethanolamine + Glycerol 3-phosphate + H+  (cytosol)
   Genes: WP_029135821.1 or WP_051265909.1 or WP_051266749.1 or WP_051266759.1 or WP_084614506.1

50. 2-acyl-glycerophospho-glycerol acyltransferase (n-C16:0) (2AGPGAT160)
   2-Acyl-sn-glycero-3-phosphoglycerol (n-C16:0) + ATP + Hexadecanoate (n-C16:0) -> AMP + Phosphatidylglycerol (dihexadecanoyl, n-C16:0) + Diphosphate  (cytosol)
   Genes: WP_084614008.1

51. Lysophospholipase L2 (2-acylglycerophosphoethanolamine, n-C18:0) (LPLIPAL2E180), EC 3.1.1.5
   2-Acyl-sn-glycero-3-phosphoethanolamine (n-C18:0) + H2O -> Sn-Glycero-3-phosphoethanolamine + H+ + Octadecanoate (n-C18:0)  (cytosol)
   Genes: WP_037365399.1

52. 2-acyl-glycerophospho-glycerol acyltransferase (n-C18:0) (2AGPGAT180)
   2-Acyl-sn-glycero-3-phosphoglycerol (n-C18:0) + ATP + Octadecanoate (n-C18:0) -> AMP + Phosphatidylglycerol (dioctadecanoyl, n-C18:0) + Diphosphate  (cytosol)
   Genes: WP_084614008.1

53. Phosphatidate phosphatase (periplasmic, n-C12:0) (PAPA120pp)
   H2O + 1,2-didodecanoyl-sn-glycerol 3-phosphate -> 1,2-Diacyl-sn-glycerol (didodecanoyl, n-C12:0) + Phosphate  (periplasm)

54. Phosphatidate phosphatase (periplasmic, n-C14:0) (PAPA140pp)
   H2O + 1,2-ditetradecanoyl-sn-glycerol 3-phosphate -> 1,2-Diacyl-sn-glycerol (ditetradecanoyl, n-C14:0) + Phosphate  (periplasm)

55. Phosphatidate phosphatase (periplasmic, n-C14:1) (PAPA141pp)
   H2O + 1,2-ditetradec-7-enoyl-sn-glycerol 3-phosphate -> 1,2-Diacyl-sn-glycerol (ditetradec-7-enoyl, n-C14:1) + Phosphate  (periplasm)

56. Phosphatidate phosphatase (periplasmic, n-C16:1) (PAPA161pp)
   H2O + 1,2-dihexadec-9-enoyl-sn-glycerol 3-phosphate -> 1,2-Diacyl-sn-glycerol (dihexadec-9-enoyl, n-C16:1) + Phosphate  (periplasm)

57. Phosphatidate phosphatase (periplasmic, n-C18:0) (PAPA180pp)
   H2O + 1,2-dioctadecanoyl-sn-glycerol 3-phosphate -> 1,2-Diacyl-sn-glycerol (dioctadecanoyl, n-C18:0) + Phosphate  (periplasm)

58. Phosphatidate phosphatase (periplasmic, n-C18:1) (PAPA181pp)
   H2O + 1,2-dioctadec-11-enoyl-sn-glycerol 3-phosphate -> 1,2-Diacyl-sn-glycerol (dioctadec-11-enoyl, n-C18:1) + Phosphate  (periplasm)

59. Phosphatidylglycerol phosphate phosphatase (periplasm, n-C16:0) (PGPP160pp), EC 3.1.3.27
   H2O + Phosphatidylglycerophosphate (dihexadecanoyl, n-C16:0) -> Phosphatidylglycerol (dihexadecanoyl, n-C16:0) + Phosphate  (periplasm)

60. Phospholipase A1 (phosphatidylglycerol, n-C16:0) (periplasm) (PLIPA1G160pp)
   H2O + Phosphatidylglycerol (dihexadecanoyl, n-C16:0) -> 2-Acyl-sn-glycero-3-phosphoglycerol (n-C16:0) + H+ + Hexadecanoate (n-C16:0)  (periplasm)

61. Phospholipase A2 (phosphatidylglycerol, n-C16:0) (periplasm) (PLIPA2G160pp)
   H2O + Phosphatidylglycerol (dihexadecanoyl, n-C16:0) -> 1-Acyl-sn-glycero-3-phosphoglycerol (n-C16:0) + H+ + Hexadecanoate (n-C16:0)  (periplasm)

62. Lysophospholipase L1 (2-acylglycerophosphoglycerol, n-C16:0) (periplasm) (LPLIPAL1G160pp)
   1-Acyl-sn-glycero-3-phosphoglycerol (n-C16:0) + H2O -> Glycerophosphoglycerol + H+ + Hexadecanoate (n-C16:0)  (periplasm)

63. Phosphatidylglycerol phosphate phosphatase (periplasm, n-C16:1) (PGPP161pp), EC 3.1.3.27
   H2O + Phosphatidylglycerophosphate (dihexadec-9-enoyl, n-C16:1) -> Phosphatidylglycerol (dihexadec-9-enoyl, n-C16:1) + Phosphate  (periplasm)

64. Phospholipase A1 (phosphatidylglycerol, n-C16:1) (periplasm) (PLIPA1G161pp)
   H2O + Phosphatidylglycerol (dihexadec-9-enoyl, n-C16:1) -> 2-Acyl-sn-glycero-3-phosphoglycerol (n-C16:1) + H+ + Hexadecenoate (n-C16:1)  (periplasm)

65. Phospholipase A2 (phosphatidylglycerol, n-C16:1) (periplasm) (PLIPA2G161pp)
   H2O + Phosphatidylglycerol (dihexadec-9-enoyl, n-C16:1) -> 1-Acyl-sn-glycero-3-phosphoglycerol (n-C16:1) + H+ + Hexadecenoate (n-C16:1)  (periplasm)

66. Lysophospholipase L1 (2-acylglycerophosphoglycerol, n-C16:1) (periplasm) (LPLIPAL1G161pp)
   1-Acyl-sn-glycero-3-phosphoglycerol (n-C16:1) + H2O -> Glycerophosphoglycerol + H+ + Hexadecenoate (n-C16:1)  (periplasm)

67. Phospholipase A1 (phosphatidylethanolamine, n-C12:0) (periplasm) (PLIPA1E120pp)
   H2O + Phosphatidylethanolamine (didodecanoyl, n-C12:0) -> 2-Acyl-sn-glycero-3-phosphoethanolamine (n-C12:0) + Dodecanoate (n-C12:0) + H+  (periplasm)

68. Phospholipase A1 (phosphatidylethanolamine, n-C14:0) (periplasm) (PLIPA1E140pp)
   H2O + Phosphatidylethanolamine (ditetradecanoyl, n-C14:0) -> 2-Acyl-sn-glycero-3-phosphoethanolamine (n-C14:0) + H+ + Tetradecanoate (n-C14:0)  (periplasm)

69. Phospholipase A1 (phosphatidylethanolamine, n-C14:1) (periplasm) (PLIPA1E141pp)
   H2O + Phosphatidylethanolamine (ditetradec-7-enoyl, n-C14:1) -> 2-Acyl-sn-glycero-3-phosphoethanolamine (n-C14:1) + H+ + Tetradecenoate (n-C14:1)  (periplasm)

70. Phospholipase A1 (phosphatidylethanolamine, n-C16:0) (periplasm) (PLIPA1E160pp), EC 3.1.1.32
   H2O + Phosphatidylethanolamine (dihexadecanoyl, n-C16:0) -> 2-Acyl-sn-glycero-3-phosphoethanolamine (n-C16:0) + H+ + Hexadecanoate (n-C16:0)  (periplasm)

71. Phospholipase A1 (phosphatidylethanolamine, n-C16:1) (periplasm) (PLIPA1E161pp)
   H2O + Phosphatidylethanolamine (dihexadec-9enoyl, n-C16:1) -> 2-Acyl-sn-glycero-3-phosphoethanolamine (n-C16:1) + H+ + Hexadecenoate (n-C16:1)  (periplasm)

72. Phospholipase A1 (phosphatidylethanolamine, n-C18:0) (periplasm) (PLIPA1E180pp), EC 3.1.1.32
   H2O + Phosphatidylethanolamine (dioctadecanoyl, n-C18:0) -> 2-Acyl-sn-glycero-3-phosphoethanolamine (n-C18:0) + H+ + Octadecanoate (n-C18:0)  (periplasm)

73. Phospholipase A1 (phosphatidylethanolamine, n-C18:1) (periplasm) (PLIPA1E181pp)
   H2O + Phosphatidylethanolamine (dioctadec-11-enoyl, n-C18:1) -> 2-Acyl-sn-glycero-3-phosphoethanolamine (n-C18:1) + H+ + Octadecenoate (n-C18:1)  (periplasm)

74. Phospholipase A1 (phosphatidylglycerol, n-C14:1) (periplasm) (PLIPA1G141pp)
   H2O + Phosphatidylglycerol (ditetradec-7-enoyl, n-C14:1) -> 2-Acyl-sn-glycero-3-phosphoglycerol (n-C14:1) + H+ + Tetradecenoate (n-C14:1)  (periplasm)

75. Phospholipase A1 (phosphatidylglycerol, n-C18:0) (periplasm) (PLIPA1G180pp)
   H2O + Phosphatidylglycerol (dioctadecanoyl, n-C18:0) -> 2-Acyl-sn-glycero-3-phosphoglycerol (n-C18:0) + H+ + Octadecanoate (n-C18:0)  (periplasm)

76. Phospholipase A2 (phosphatidate, n-C16:0) (periplasm) (PLIPA2A160pp), EC 3.1.1.4
   H2O + 1,2-dihexadecanoyl-sn-glycerol 3-phosphate -> 1-hexadecanoyl-sn-glycerol 3-phosphate + H+ + Hexadecanoate (n-C16:0)  (periplasm)

77. Lysophospholipase L1 (2-acylglycerophosphotidate, n-C16:0) (periplasm) (LPLIPAL1A160pp), EC 3.1.1.5
   1-hexadecanoyl-sn-glycerol 3-phosphate + H2O -> Glycerol 3-phosphate + H+ + Hexadecanoate (n-C16:0)  (periplasm)

78. Phospholipase A2 (phosphatidylglycerol, n-C12:0) (periplasm) (PLIPA2G120pp)
   H2O + Phosphatidylglycerol (didodecanoyl, n-C12:0) -> 1-Acyl-sn-glycero-3-phosphoglycerol (n-C12:0) + Dodecanoate (n-C12:0) + H+  (periplasm)

79. Lysophospholipase L1 (2-acylglycerophosphoglycerol, n-C12:0) (periplasm) (LPLIPAL1G120pp)
   1-Acyl-sn-glycero-3-phosphoglycerol (n-C12:0) + H2O -> Dodecanoate (n-C12:0) + Glycerophosphoglycerol + H+  (periplasm)

80. Phospholipase A2 (phosphatidylglycerol, n-C14:0) (periplasm) (PLIPA2G140pp)
   H2O + Phosphatidylglycerol (ditetradecanoyl, n-C14:0) -> 1-Acyl-sn-glycero-3-phosphoglycerol (n-C14:0) + H+ + Tetradecanoate (n-C14:0)  (periplasm)

81. Lysophospholipase L1 (2-acylglycerophosphoglycerol, n-C14:0) (periplasm) (LPLIPAL1G140pp)
   1-Acyl-sn-glycero-3-phosphoglycerol (n-C14:0) + H2O -> Glycerophosphoglycerol + H+ + Tetradecanoate (n-C14:0)  (periplasm)

82. Phospholipase A2 (phosphatidylglycerol, n-C18:1) (periplasm) (PLIPA2G181pp)
   H2O + Phosphatidylglycerol (dioctadec-11-enoyl, n-C18:1) -> 1-Acyl-sn-glycero-3-phosphoglycerol (n-C18:1) + H+ + Octadecenoate (n-C18:1)  (periplasm)

83. Lysophospholipase L1 (2-acylglycerophosphoglycerol, n-C18:1) (periplasm) (LPLIPAL1G181pp)
   1-Acyl-sn-glycero-3-phosphoglycerol (n-C18:1) + H2O -> Glycerophosphoglycerol + H+ + Octadecenoate (n-C18:1)  (periplasm)

84. CDP-Diacylglycerol pyrophostatase (C16:0, C19:0) (CDAPPA160190)
   H2O + Cdp diacylglycerol (C16:0, C19:0) -> CMP + 2 H+ + 1,2-sn-glycerol 3-phosphate  (cytosol)

85. CDP-diacylglycerol synthetase (C16:0, C19:0) (DASYN160190)
   CTP + H+ + 1,2-sn-glycerol 3-phosphate -> Diphosphate + Cdp diacylglycerol (C16:0, C19:0)  (cytosol)
   Genes: WP_029135704.1

86. CDAPPA190
   H2O + Cdp diacylglycerol (C19:0, C19:0) -> CMP + 2 H+ + 1,2-sn-glycerol 3-phosphate  (cytosol)

87. DASYN190190
   CTP + H+ + 1,2-sn-glycerol 3-phosphate -> Diphosphate + Cdp diacylglycerol (C19:0, C19:0)  (cytosol)
   Genes: WP_029135704.1